Organism: Gulosibacter macacae. Proteins placed by automatic annotation (unreviewed entries).

Member: thymidylate synthase (FAD) (EC 2.1.1.148). Genes: thyX (EG850_01005, A0A3P3W1G5)
  dUMP + (6R)-5,10-methylene-5,6,7,8-tetrahydrofolate + NADPH + H(+) = dTMP + (6S)-5,6,7,8-tetrahydrofolate + NADP(+) [RHEA:29043]

Pathway: dTTP biosynthesis (pyrimidine metabolism) in Gulosibacter macacae.
